RNA polymerase - Paenibacillus woosongensis
KEGG pathway pwn03020
Organism: Paenibacillus woosongensis (Prokaryotes > Bacteria > Bacilli > Paenibacillus)
Genes are placed on KEGG's reference pathway by orthology. The organism may not use every step.
Class: Genetic Information Processing > Transcription

Genes:
* rpoB (QNH46_21590): DNA-directed RNA polymerase subunit beta [K03043; EC 2.7.7.6]
* rpoC (QNH46_21585): DNA-directed RNA polymerase subunit beta' [K03046; EC 2.7.7.6]
* QNH46_21410: DNA-directed RNA polymerase subunit alpha [K03040; EC 2.7.7.6]
* rpoZ (QNH46_15470): DNA-directed RNA polymerase subunit omega [K03060; EC 2.7.7.6]
* rpoE (QNH46_00575): DNA-directed RNA polymerase subunit delta [K03048]
